iMM1865 (Mouse-GEM): Arginine and proline metabolism
Organism: Mus musculus
40 reactions and 30 genes.

1. Adenosylmethionine decarboxylase, EC 4.1.1.50
   H+ + S-Adenosyl-L-Methionine → CO2 + S-Adenosylmethioninamine  (cytoplasm)
   Genes: Amd1 or Amd2

2. Arginine decarboxylase, mitochondrial, EC 4.1.1.19
   H+ + L-Arginine → CO2 + Agmatine  (mitochondrion)
   Genes: Azin2

3. Agmatinase (m), EC 3.5.3.11
   H2O + Agmatine → Putrescine + Urea  (mitochondrion)
   Genes: Agmat

4. D-arginine oxidase, perixosomal, EC 1.4.3.3
   Oxygen + H2O + D-Arginine → Hydrogen Peroxide + Ammonium + 5-Guanidino-2-Oxopentanoic Acid  (peroxisome)
   Genes: Dao

5. D-ornithine oxidase, perixosomal, EC 1.4.3.3
   Oxygen + H2O + D-Ornithine → Hydrogen Peroxide + Ammonium + 5-Amino-2-Oxopentanoic Acid  (peroxisome)
   Genes: Dao

6. L glutamate 5 semialdehyde dehydratase  reversible  mitochondrial
   L-Glutamate 5-Semialdehyde ⇌ H+ + H2O + 1-Pyrroline-5-Carboxylate  (mitochondrion)

7. Pyrroline-5-carboxylate reductase, mitochondria, EC 1.5.1.2
   2 H+ + NADPH + 1-Pyrroline-5-Carboxylate → NADP+ + L-Proline  (mitochondrion)
   Genes: Pycr1

8. Proline dehydrogenase (m), EC 1.5.-.-, 1.5.99.8
   FAD + L-Proline → H+ + FADH2 + 1-Pyrroline-5-Carboxylate  (mitochondrion)
   Genes: Prodh

9. Pyrroline-5-carboxylate reductase (m), EC 1.5.1.2, 1.5.99.8
   2 H+ + NADH + 1-Pyrroline-5-Carboxylate → NAD+ + L-Proline  (mitochondrion)
   Genes: Pycr1

10. L-Proline, 2-Oxoglutarate:Oxygen Oxidoreductase (4-Hydroxylating)
   Oxygen + 2-Oxoglutarate + L-Proline → CO2 + Succinate + Trans-4-Hydroxy-L-Proline  (mitochondrion)
   Genes: P4ha2 or P4ha1 or P4ha3

11. L hydroxyproline dehydrogenase  NAD   mitochondrial, EC 1.5.1.12, 1.5.1.2
   NAD+ + Trans-4-Hydroxy-L-Proline ⇌ 2 H+ + NADH + L-1-Pyrroline-3-Hydroxy-5-Carboxylate  (mitochondrion)
   Genes: Pycr2 or Pycr1

12. L 1 pyrroline 3 hydroxy 5 carboxylate dehydrogenase, EC 1.2.1.88, 1.5.1.12
   2 H2O + NAD+ + L-1-Pyrroline-3-Hydroxy-5-Carboxylate → H+ + NADH + Erythro-4-Hydroxy-L-Glutamate  (mitochondrion)
   Genes: Aldh4a1

13. L-erythro-4-Hydroxyglutamate:2-oxoglutarate aminotransferase 2, mitochondrial
   Erythro-4-Hydroxy-L-Glutamate + Oxaloacetate → L-Aspartate + 4-Hydroxy-2-Oxoglutarate  (mitochondrion)
   Genes: Got2

14. 2-dehydro-3-deoxy-phosphogluconate aldolase, mitochondrial, EC 4.1.3.16, 4.1.3.42
   4-Hydroxy-2-Oxoglutarate ⇌ Pyruvate + Glyoxylate  (mitochondrion)

15. L erythro 4 Hydroxyglutamate2 oxoglutarate aminotransferase  mitochondrial, EC 2.6.1.23
   2-Oxoglutarate + Erythro-4-Hydroxy-L-Glutamate → L-Glutamate + 4-Hydroxy-2-Oxoglutarate  (mitochondrion)
   Genes: Got2

16. L-1-Pyrroline-3-hydroxy-5-carboxylate:NADP+ oxidoreductase Arginine and proline metabolism EC:1.5.1.12, EC 1.2.1.88
   2 H2O + NADP+ + L-1-Pyrroline-3-Hydroxy-5-Carboxylate ⇌ H+ + NADPH + Erythro-4-Hydroxy-L-Glutamate  (mitochondrion)
   Genes: Aldh4a1

17. L 1 Pyrroline 3 hydroxy 5 carboxylate spontaneous conversion to L 4 Hydroxyglutamate semialdehyde  mitochondrial
   H+ + H2O + L-1-Pyrroline-3-Hydroxy-5-Carboxylate ⇌ L-4-Hydroxyglutamic Semialdehyde  (mitochondrion)

18. L 4 hydroxyglutamate semialdehyde dehydrogenase  mitochondrial, EC 1.2.1.88
   H2O + NAD+ + L-4-Hydroxyglutamic Semialdehyde → 2 H+ + NADH + Erythro-4-Hydroxy-L-Glutamate  (mitochondrion)
   Genes: Aldh4a1

19. L hydroxyproline dehydrogenase  NADP   mitochondrial, EC 1.5.1.12, 1.5.1.2
   NADP+ + Trans-4-Hydroxy-L-Proline → 2 H+ + NADPH + L-1-Pyrroline-3-Hydroxy-5-Carboxylate  (mitochondrion)
   Genes: Pycr2 or Pycr1

20. HMR 4783
   H+ + Oxygen + Trans-4-Hydroxy-L-Proline → 2 H2O + L-1-Pyrroline-3-Hydroxy-5-Carboxylate  (mitochondrion)

21. 5  methylthioadenosine phosphorylase, EC 2.4.2.28
   Orthophosphate + 5-Methylthioadenosine → Adenine + 5-Methylthio-5-Deoxy-D-Ribose 1-Phosphate  (cytoplasm)
   Genes: Mtap

22. 5-methylthioribose-1-phosphate isomerase, EC 5.3.1.23
   5-Methylthio-5-Deoxy-D-Ribose 1-Phosphate ⇌ 5-Methylthio-5-Deoxy-D-Ribulose 1-Phosphate  (cytoplasm)

23. 5-Methylthio-5-deoxy-D-ribulose 1-phosphate dehydratase, EC 4.2.1.109
   5-Methylthio-5-Deoxy-D-Ribulose 1-Phosphate → H2O + 2,3-Diketo-5-Methylthio-1-Phosphopentane  (cytoplasm)

24. 2,3-diketo-5-methylthio-1-phosphopentane degradation reaction
   H2O + Oxygen + 2,3-Diketo-5-Methylthio-1-Phosphopentane → 2 H+ + Orthophosphate + Formate + 2-Keto-4-Methylthiobutyrate  (cytoplasm)

25. L-Arginine,NADPH:oxygen oxidoreductase (N-(omega)-hydroxyarginine-forming), EC 1.14.13.39
   Oxygen + H+ + NADPH + L-Arginine → H2O + NADP+ + N-(Omega)-Hydroxyarginine  (cytoplasm)
   Genes: Nos3 or Nos1 or Nos2

26. Nitric Oxide Synthase (No Forming)
   Oxygen + NADPH + N-(Omega)-Hydroxyarginine → H2O + H+ + NADP+ + L-Citrulline + Nitric Oxide  (cytoplasm)
   Genes: Nos3 or Nos1 or Nos2

27. Nitric Oxide Synthase (NO forming), EC 1.14.13.39
   2 Oxygen + NADPH + 2 N-(Omega)-Hydroxyarginine → 2 H2O + H+ + NADP+ + 2 L-Citrulline + 2 Nitric Oxide  (cytoplasm)
   Genes: Nos2 or Nos1 or Nos3

28. Putrescine acetyltransferase, EC 2.3.1.57
   Acetyl Coenzyme A + Putrescine → H+ + CoA + N-Acetylputrescine  (cytoplasm)
   Genes: Sat1 or Sat2

29. N acetylputrescine oxygen oxireductase  deaminating, EC 1.4.3.4
   H2O + Oxygen + N-Acetylputrescine → Hydrogen Peroxide + Ammonium + 4-Acetamidobutanal  (cytoplasm)
   Genes: Maoa or Maob

30. N4 AcetylaminobutanalNAD oxidoreductase, EC 1.2.1.3
   H2O + NAD+ + 4-Acetamidobutanal → 2 H+ + NADH + 4-Acetamidobutanoate  (cytoplasm)
   Genes: Aldh1a2 or Aldh7a1 or Aldh1a1 or Aldh3a2 or Aldh9a1

31. Putrescine:oxygen oxidoreductase (deaminating), EC 1.4.3.10, 1.4.3.22, 1.4.3.6
   H2O + Oxygen + Putrescine → Hydrogen Peroxide + Ammonium + 4-Aminobutanal  (cytoplasm)
   Genes: Aoc1

32. L-Arginine, NADPH:Oxygen Oxidoreductase (Nitric-Oxide-Forming)
   2 Oxygen + 2 NADPH + L-Arginine → 2 H2O + 2 NADP+ + L-Citrulline + Nitric Oxide  (cytoplasm)
   Genes: Nos2 or Nos1 or Nos3

33. Arginine deiminase, EC 3.5.3.6
   H2O + L-Arginine → Ammonium + L-Citrulline  (cytoplasm)

34. L-Ornithine Carboxy-Lyase (Putrescine-Forming)
   H+ + Ornithine → Putrescine + CO2  (extracellular)
   Genes: Odc1

35. Trans-4-Hydroxy-L-proline:NAD+ 5-oxidoreductase Arginine and proline metabolism EC:1.5.1.2, EC 1.5.1.12
   NAD+ + Trans-4-Hydroxy-L-Proline ⇌ 2 H+ + NADH + L-1-Pyrroline-3-Hydroxy-5-Carboxylate  (cytoplasm)
   Genes: Pycr2 or Pycr1

36. L hydroxyproline reductase  NADP, EC 1.5.1.12, 1.5.1.2
   2 H+ + NADPH + L-1-Pyrroline-3-Hydroxy-5-Carboxylate ⇌ NADP+ + Trans-4-Hydroxy-L-Proline  (cytoplasm)
   Genes: Pycr2 or Pycr1

37. HMR 4782
   Oxygen + H+ + Trans-4-Hydroxy-L-Proline → 2 H2O + L-1-Pyrroline-3-Hydroxy-5-Carboxylate  (cytoplasm)

38. Pyrroline-5-carboxylate reductase, EC 1.5.1.2
   2 H+ + NADPH + 1-Pyrroline-5-Carboxylate → NADP+ + L-Proline  (cytoplasm)
   Genes: Pycr2 or Pycr3 or Pycr1

39. Proline dehydrogenase, EC 1.5.-.-, 1.5.99.8
   FAD + L-Proline → H+ + FADH2 + 1-Pyrroline-5-Carboxylate  (cytoplasm)
   Genes: Prodh2

40. Prolyl 4-hydroxylase, EC 1.14.11.2
   Oxygen + 2-Oxoglutarate + L-Proline → CO2 + Succinate + Trans-4-Hydroxy-L-Proline  (cytoplasm)
   Genes: P4ha2 or P4ha1 or P4ha3